Cholesterol biosynthesis in Aedes aegypti

Class: Steroid biosynthesis. Proteins placed by automatic annotation (unreviewed entries).

Member: diphosphomevalonate decarboxylase (EC 4.1.1.33). Genes: 5564040 (A0A1S4F6T1)
  (R)-5-diphosphomevalonate + ATP = isopentenyl diphosphate + ADP + CO2 + phosphate [RHEA:23732]
